Glutathione biosynthesis in Vagococcus martis

Class: Sulfur metabolism. Proteins placed by automatic annotation (unreviewed entries).

Sub-pathway: glutathione from L-cysteine and L-glutamate
Step 1 of 2: glutamate--cysteine ligase (EC 6.3.2.2); glutathione synthase (EC 6.3.2.3). Genes: gshAB (BW731_04875, A0A1V4DGI3)
  L-cysteine + L-glutamate + ATP = gamma-L-glutamyl-L-cysteine + ADP + phosphate + H(+) [RHEA:13285]
  gamma-L-glutamyl-L-cysteine + glycine + ATP = glutathione + ADP + phosphate + H(+) [RHEA:13557]
